# Sulfur metabolism - Mannheimia varigena USDA-ARS-USMARC-1312
KEGG pathway mvg00920
Organism: Mannheimia varigena USDA-ARS-USMARC-1312 (Prokaryotes > Bacteria > other Gammaproteobacteria > Mannheimia)
Derived from the reference map by orthology, which does not show that the pathway is active here.
Class: Metabolism > Energy metabolism

Sulfur is an essential element for life and the metabolism of organic sulfur compounds plays an important role in the global sulfur cycle. Sulfur occurs in various oxidation states ranging from +6 in sulfate to -2 in sulfide (H2S). Sulfate reduction can occur in both an energy consuming assimilatory pathway and an energy producing dissimilatory pathway. The assimilatory pathway, which is found in a wide range of organisms, produces reduced sulfur compounds for the biosynthesis of S-containing amino acids and does not lead to direct excretion of sulfide. In the dissimilatory pathway, which is restricted to obligatory anaerobic bacterial and archaeal lineages, sulfate (or sulfur) is the terminal electron acceptor of the respiratory chain producing large quantities of inorganic sulfide. Both pathways start from the activation of sulfate by reaction with ATP to form adenylyl sulfate (APS). In the assimilatory pathway APS is converted to 3'-phosphoadenylyl sulfate (PAPS) and then reduced to sulfite, and sulfite is further reduced to sulfide by the assimilatory sulfite reductase. In the dissimilatory pathway APS is directly reduced to sulfite, and sulfite is further reduced to sulfide by the dissimilatory sulfite reductase. The capacity for oxidation of sulfur is quite widespread among bacteria and archaea, comprising phototrophs and chemolithoautotrophs. The SOX (sulfur-oxidation) system is a well-known sulfur oxidation pathway and is found in both photosynthetic and non-photosynthetic sulfur-oxidizing bacteria. Green sulfur bacteria and purple sulfur bacteria carry out anoxygenic photosynthesis with reduced sulfur compounds such as sulfide and elemental sulfur, as well as thiosulfate (in some species with the SOX system), as the electron donor for photoautotrophic growth. In some chemolithoautotrophic sulfur oxidizers (such as Thiobacillus denitrificans), it has been suggested that dissimilatory sulfur reduction enzymes operate in the reverse direction, forming a sulfur oxidation pathway from sulfite to APS and then to sulfate.

Cysteine biosynthesis, serine => cysteine (module M00021, complete in this genome)
1. L-Serine => O-Acetyl-L-serine. L-Serine + Acetyl-CoA <=> O-Acetyl-L-serine + CoA (R00586, EC 2.3.1.30). Catalysed by serine O-acetyltransferase: X874_16860.
2. O-Acetyl-L-serine + Hydrogen sulfide => L-Cysteine. O-Acetyl-L-serine + Hydrogen sulfide <=> L-Cysteine + Acetate (R00897, EC 2.5.1.47). Catalysed by cysteine synthase: X874_14230.

Assimilatory sulfate reduction, sulfate => H2S (module M00176, partly present)
1. Sulfate <=> Adenylyl sulfate. ATP + Sulfate <=> Diphosphate + Adenylyl sulfate (R00529, EC 2.7.7.4). Catalysed by sulfate adenylyltransferase subunit 1: X874_11340; sulfate adenylyltransferase subunit 2: X874_11330.
2. Adenylyl sulfate => 3'-Phosphoadenylyl sulfate. Reaction R00509. No gene is listed for this step.
3. 3'-Phosphoadenylyl sulfate => Sulfite. Thioredoxin + 3'-Phosphoadenylyl sulfate <=> Thioredoxin disulfide + Sulfite + Adenosine 3',5'-bisphosphate (R02021, EC 1.8.4.8). Catalysed by phosphoadenosine phosphosulfate reductase: X874_11320.
4. Sulfite <=> Hydrogen sulfide. Hydrogen sulfide + 3 NADP+ + 3 H2O <=> Sulfite + 3 NADPH + 3 H+ (R00858, EC 1.8.1.2). Catalysed by sulfite reductase (NADPH) flavoprotein alpha-component: X874_11350, X874_19170; sulfite reductase (NADPH) hemoprotein beta-component: X874_11360.

Further reactions
- 3'-Phosphoadenylyl sulfate => Adenylyl sulfate. 3'-Phosphoadenylyl sulfate + H2O <=> Adenylyl sulfate + Orthophosphate (R00508, EC 3.1.3.7). Catalysed by 3'(2'), 5'-bisphosphate nucleotidase: X874_16710.
- O-Succinyl-L-homoserine + Hydrogen sulfide => Succinate + L-Homocysteine. O-Succinyl-L-homoserine + Hydrogen sulfide <=> L-Homocysteine + Succinate (R01288, EC 2.5.1.48). Catalysed by cystathionine gamma-synthase: X874_9790.
- Dimethyl sulfoxide => Dimethyl sulfide. Dimethyl sulfide + Menaquinone + H2O <=> Dimethyl sulfoxide + Menaquinol (R09501, EC 1.8.5.3). Catalysed by anaerobic dimethyl sulfoxide reductase subunit A: X874_14340, X874_6920; anaerobic dimethyl sulfoxide reductase subunit B: X874_14330, X874_6930; anaerobic dimethyl sulfoxide reductase subunit C: X874_14320, X874_6940.
- Thiosulfate => Sulfite. Thiosulfate + Cyanide ion <=> Sulfite + Thiocyanate (R01931, EC 2.8.1.1). Catalysed by thiosulfate sulfurtransferase: X874_5780; thiosulfate sulfurtransferase: X874_6980.
- L-Homoserine => O-Succinyl-L-homoserine. Succinyl-CoA + L-Homoserine <=> CoA + O-Succinyl-L-homoserine (R01777, EC 2.3.1.46). Catalysed by homoserine O-acetyltransferase/O-succinyltransferase: X874_11450.

Other genes on the map
- X874_11300: Sulfate ABC transporter, periplasmic sulfate-binding protein [K23163]
- X874_11290: Sulfate ABC transporter, inner membrane subunit CysT [K02046]
- X874_11280: Sulfate ABC transporter, inner membrane subunit CysW [K02047]
- X874_11270: Sulfate/thiosulfate import ATP-binding protein CysA [K02045; EC 7.3.2.3]

Modules complete in this genome
- Cysteine biosynthesis, serine => cysteine (M00021)
